Lysine degradation - Butyrivibrio hungatei
KEGG pathway bhu00310
Organism: Butyrivibrio hungatei (Prokaryotes > Bacteria > Clostridia > Butyrivibrio)
Projected from a reference pathway through KEGG orthologs, so not all of it need apply to this organism.
Class: Metabolism > Amino acid metabolism

[Reactions]
  Acetoacetyl-CoA => Acetyl-CoA. 2 Acetyl-CoA <=> CoA + Acetoacetyl-CoA (R00238, EC 2.3.1.9). Catalysed by acetyl-CoA C-acetyltransferase: bhn_I2215, bhn_I2226.
  4-Trimethylammoniobutanal => 4-Trimethylammoniobutanoate. 4-Trimethylammoniobutanal + NAD+ + H2O <=> 4-Trimethylammoniobutanoate + NADH + H+ (R03283, EC 1.2.1.3). Catalysed by aldehyde dehydrogenase (NAD+): bhn_I0665.
